# Protein homeostasis > autophagy > nucleation complexes > auxiliary ATG6-stability component TRAF1

Organism: Cucumis sativus
Source: MapMan bin assignment (MapMan store resource 536)

Genes assigned to this bin (1):
- csav3_3g012500

Identifier: 19.3.2.3
Parent bin: Protein homeostasis > autophagy > nucleation complexes
